LPS core biosynthesis in Silvimonas terrae

Class: Bacterial outer membrane biogenesis. Proteins placed by automatic annotation (unreviewed entries).

Member: lipid IVA 3-deoxy-D-manno-octulosonic acid transferase (EC 2.4.99.12). Genes: HNQ50_002830 (A0A840RIN2)
  lipid IVA (E. coli) + CMP-3-deoxy-beta-D-manno-octulosonate = alpha-Kdo-(2->6)-lipid IVA (E. coli) + CMP + H(+) [RHEA:28066]
